Organism: Fragaria vesca
Source: MapMan bin assignment (PLAZA 5.0)

Hydroxycinnamaldehyde dehydrogenase (3):
FvH4_1g05100, FvH4_1g05090, FvH4_1g05080

MapMan bin: Cell wall organisation > cell wall hydroxycinnamic acids
Identifier: 21.5
Parent bin: Cell wall organisation
Child terms with annotated genes: Cell wall organisation > cell wall hydroxycinnamic acids > hydroxycinnamaldehyde dehydrogenase (3)
